Photobacterium_phosphoreum_S17_bc13__testmultiplegenomes.RAST.fbamodel (TheMEMOLab/SalmonMicrobialGenomeAtlas_SMGA): Pyruvate metabolism
Organism: Photobacterium phosphoreum
12 reactions and 16 genes.
The model file names no subsystems; reactions are grouped by the subsystem or pathway that their identifiers have in BiGG, VMH, KEGG or MetaCyc, so a group may be only a fragment of its pathway.

- Phosphate + Oxaloacetate + H+ ⇌ H2O + CO2 + Phosphoenolpyruvate in the cytosol_0. phosphate oxaloacetate carboxy lyase adding phosphatephosphoenolpyruvate forming (EC 4.1.1.31), encoded by Photobacterium_phosphoreum_S17_bc13__testmultiplegenomes.RAST.CDS.1820.
- H2O + (R)-S-Lactoylglutathione → GSH + H+ + D-Lactate in the cytosol_0. S Lactoylglutathione hydrolase (EC 3.1.2.6), encoded by Photobacterium_phosphoreum_S17_bc13__testmultiplegenomes.RAST.CDS.1420.
- (R)-S-Lactoylglutathione ⇌ GSH + 2-Oxopropanal in the cytosol_0. S Lactoylglutathione methylglyoxal lyase isomerizing (EC 4.4.1.5), encoded by Photobacterium_phosphoreum_S17_bc13__testmultiplegenomes.RAST.CDS.3820 or Photobacterium_phosphoreum_S17_bc13__testmultiplegenomes.RAST.CDS.816.
- NAD + D-Lactaldehyde ⇌ NADH + H+ + 2-Oxopropanal in the cytosol_0. Lactaldehyde NAD plus oxidoreductase (EC 1.1.1.21, 1.1.1.78, 1.1.1.79), encoded by Photobacterium_phosphoreum_S17_bc13__testmultiplegenomes.RAST.CDS.2367.
- NAD + D-Lactate ⇌ NADH + Pyruvate + H+ in the cytosol_0. Lactate NAD plus oxidoreductase (EC 1.1.1.28), encoded by Photobacterium_phosphoreum_S17_bc13__testmultiplegenomes.RAST.CDS.1022.
- H2O + ATP + Pyruvate → Phosphate + AMP + Phosphoenolpyruvate + 3 H+ in the cytosol_0. ATP:pyruvate,water phosphotransferase (EC 2.7.9.2), encoded by Photobacterium_phosphoreum_S17_bc13__testmultiplegenomes.RAST.CDS.269 or Photobacterium_phosphoreum_S17_bc13__testmultiplegenomes.RAST.CDS.300.
- CoA + Pyruvate → Acetyl-CoA + Formate in the cytosol_0. Acetyl-CoA:formate C-acetyltransferase (EC 2.3.1.54), encoded by Photobacterium_phosphoreum_S17_bc13__testmultiplegenomes.RAST.CDS.1318.
- H2O + Acetyl-CoA + Glyoxalate → CoA + H+ + L-Malate in the cytosol_0. acetyl CoA glyoxylate C acetyltransferase thioester hydrolysing carboxymethyl forming (EC 2.3.3.9, 4.1.3.2), encoded by Photobacterium_phosphoreum_S17_bc13__testmultiplegenomes.RAST.CDS.2643.
- NAD + L-Malate → NADH + CO2 + Pyruvate in the cytosol_0. S malate NAD plus oxidoreductase decarboxylating (EC 1.1.1.38, 1.1.1.39), encoded by Photobacterium_phosphoreum_S17_bc13__testmultiplegenomes.RAST.CDS.3139 or Photobacterium_phosphoreum_S17_bc13__testmultiplegenomes.RAST.CDS.395.
- Pyruvate + 2 H+ + 2 Cytochrome c2+ → 2 Cytochrome c3+ + L-Lactate in the cytosol_0. (S)-Lactate:ferricytochrome-c 2-oxidoreductase (EC 1.1.2.3), encoded by Photobacterium_phosphoreum_S17_bc13__testmultiplegenomes.RAST.CDS.547.
- H2O + NAD + L-Lactaldehyde ⇌ NADH + 2 H+ + L-Lactate in the cytosol_0. (S)-lactaldehyde:NAD+ oxidoreductase (EC 1.2.1.-, 1.2.1.21, 1.2.1.22), encoded by Photobacterium_phosphoreum_S17_bc13__testmultiplegenomes.RAST.CDS.3267.
- H2O + Acetylphosphate → Phosphate + Acetate + H+ in the cytosol_0. Acetyl phosphate phosphohydrolase (EC 3.6.1.7), encoded by Photobacterium_phosphoreum_S17_bc13__testmultiplegenomes.RAST.CDS.847 or Photobacterium_phosphoreum_S17_bc13__testmultiplegenomes.RAST.CDS.3499.